Phosphatidylethanolamine biosynthesis in Sitta europaea

Class: Phospholipid metabolism. Proteins placed by automatic annotation (unreviewed entries).

Other members. Genes: Pcyt2 (SITEUR_R03096, A0A7L1VND2), Pisd (SITEUR_R05150, A0A7L1VRK1)
